Biosynthesis of various plant secondary metabolites - Microlunatus elymi
KEGG pathway mik00999
Organism: Microlunatus elymi (Prokaryotes > Bacteria > Actinomycetota > Microlunatus)
Genes are placed on KEGG's reference pathway by orthology. The organism may not use every step.
Only part of this genome's gene assignments is listed here.
Class: Metabolism > Biosynthesis of other secondary metabolites

Reactions
- cis-beta-D-Glucosyl-2-hydroxycinnamate => cis-2-Hydroxycinnamate. cis-beta-D-Glucosyl-2-hydroxycinnamate + H2O <=> cis-2-Hydroxycinnamate + D-Glucose (R04998, EC 3.2.1.21). Catalysed by beta-glucosidase: FOE78_00970, FOE78_20545.
